Organism: Algibacter lectus. Proteins placed by automatic annotation (unreviewed entries).

Sub-pathway: acetyl-CoA from acetate
Step 1 of 2: acetate kinase (EC 2.7.2.1). Genes: ackA (DFQ06_1613, A0A4R8MGP5)
  acetate + ATP = acetyl phosphate + ADP [RHEA:11352]
Step 2 of 2: phosphate acetyltransferase (EC 2.3.1.8). Genes: DFQ06_1612 (A0A4R8MFI1)
  acetyl-CoA + phosphate = acetyl phosphate + CoA [RHEA:19521]

Pathway: acetyl-CoA biosynthesis (metabolic intermediate biosynthesis) in Algibacter lectus.
